Vesicle trafficking > multi-pathway trafficking regulation > target membrane fusion > SNARE membrane fusion complexes > non-SNARE-type phytolongin
Physcomitrium patens, MapMan bin assignment (MapMan store resource 542)

Identifier: 22.5.3.1.6
Parent bin: Vesicle trafficking > multi-pathway trafficking regulation > target membrane fusion > SNARE membrane fusion complexes

Genes assigned to this bin (3):
- pp3c24_6430v3.1
- pp3c20_6780v3.1
- pp3c8_14310v3.1
